Organism: Trochodendron aralioides
Source: MapMan bin assignment (PLAZA 5.0)

Genes assigned to this bin (2):
- TAR625G1514
- TAR628G0304

MapMan bin: External stimuli response > light > UV-B light > photoreceptor (UVR8)
Identifier: 26.1.3.1
Parent bin: External stimuli response > light > UV-B light
